# Methane metabolism - Nitrincola iocasae
KEGG pathway nik00680
Organism: Nitrincola iocasae (Prokaryotes > Bacteria > other Gammaproteobacteria > Nitrincola)
Derived from the reference map by orthology, which does not show that the pathway is active here.
Class: Metabolism > Energy metabolism

[Serine biosynthesis, glycerate-3P => serine (module M00020, complete in this genome)]
(1) 3-Phospho-D-glycerate => 3-Phosphonooxypyruvate. 3-Phospho-D-glycerate + NAD+ <=> 3-Phosphonooxypyruvate + NADH + H+ (R01513, EC 1.1.1.95). Catalysed by D-3-phosphoglycerate dehydrogenase / 2-oxoglutarate reductase: F5I99_10495, serA (F5I99_16545).
(2) 3-Phosphonooxypyruvate => O-Phospho-L-serine. O-Phospho-L-serine + 2-Oxoglutarate <=> 3-Phosphonooxypyruvate + L-Glutamate (R04173, EC 2.6.1.52). Catalysed by phosphoserine aminotransferase: serC (F5I99_03835).
(3) O-Phospho-L-serine => L-Serine. O-Phospho-L-serine + H2O <=> L-Serine + Orthophosphate (R00582, EC 3.1.3.3). Catalysed by phosphoserine phosphatase: serB (F5I99_15575); phosphoserine / homoserine phosphotransferase: thrH (F5I99_10850).

[Formaldehyde assimilation, serine pathway (module M00346, partly present)]
(1) Glycine => L-Serine. 5,10-Methylenetetrahydrofolate + Glycine + H2O <=> Tetrahydrofolate + L-Serine (R00945, EC 2.1.2.1). Catalysed by glycine hydroxymethyltransferase: F5I99_01545, F5I99_12220.
(2) L-Serine => Hydroxypyruvate. Reaction R00588. No gene is listed for this step.
(3) Hydroxypyruvate => D-Glycerate. D-Glycerate + NAD+ <=> Hydroxypyruvate + NADH + H+ (R01388, EC 1.1.1.29). Catalysed by glycerate dehydrogenase: F5I99_12030.
(4) D-Glycerate => 2-Phospho-D-glycerate. Reaction R08572. No gene is listed for this step.
(5) 2-Phospho-D-glycerate <=> Phosphoenolpyruvate. 2-Phospho-D-glycerate <=> Phosphoenolpyruvate + H2O (R00658, EC 4.2.1.11). Catalysed by enolase 1/2/3: F5I99_15015.
(6) Phosphoenolpyruvate => Oxaloacetate. Orthophosphate + Oxaloacetate <=> H2O + Phosphoenolpyruvate + CO2 (R00345, EC 4.1.1.31). Catalysed by phosphoenolpyruvate carboxylase: F5I99_03070.
(7) Oxaloacetate => (S)-Malate. (S)-Malate + NAD+ <=> Oxaloacetate + NADH + H+ (R00342, EC 1.1.1.37). Catalysed by malate dehydrogenase: F5I99_14370.
(8) (S)-Malate => L-Malyl-CoA. Reaction R01256. No gene is listed for this step.
(9) L-Malyl-CoA => Glyoxylate. Reaction R00473. No gene is listed for this step.
(10) Glyoxylate => Glycine. Reaction R00588. No gene is listed for this step.

[Formaldehyde assimilation, xylulose monophosphate pathway (module M00344, partly present)]
(1) Formaldehyde => Glycerone. Reaction R01440. No gene is listed for this step.
(2) Glycerone => Glycerone phosphate. Reaction R01011. No gene is listed for this step.
(3) Glycerone phosphate <=> D-Fructose 1,6-bisphosphate. D-Fructose 1,6-bisphosphate <=> Glycerone phosphate + D-Glyceraldehyde 3-phosphate (R01068, EC 4.1.2.13). Catalysed by fructose-bisphosphate aldolase, class II: F5I99_09370, F5I99_17055.
(4) D-Fructose 1,6-bisphosphate => D-Fructose 6-phosphate. D-Fructose 1,6-bisphosphate + H2O <=> D-Fructose 6-phosphate + Orthophosphate (R00762, EC 3.1.3.11). Catalysed by fructose-1,6-bisphosphatase I / sedoheptulose-1,7-bisphosphatase: F5I99_09400; fructose-1,6-bisphosphatase I: F5I99_03225.

[Further reactions]
  Acetate <=> Acetyl phosphate. ATP + Acetate <=> ADP + Acetyl phosphate (R00315, EC 2.7.2.1). Catalysed by acetate kinase: F5I99_03140.
  Acetyl phosphate <=> Acetyl-CoA. Acetyl-CoA + Orthophosphate <=> CoA + Acetyl phosphate (R00230, EC 2.3.1.8). Catalysed by phosphate acetyltransferase: F5I99_03145.
  Acetate <=> Acetyl-CoA. ATP + Acetate + CoA <=> AMP + Diphosphate + Acetyl-CoA (R00235, EC 6.2.1.1). Catalysed by acetyl-CoA synthetase: acs (F5I99_02480), F5I99_07870.
  (2R)-3-Sulfolactate => 3-Sulfopyruvate. (2R)-3-Sulfolactate + NAD+ <=> 3-Sulfopyruvate + NADH + H+ (R07136, EC 1.1.1.37). Catalysed by malate dehydrogenase: F5I99_14370.
  D-Fructose 6-phosphate => D-Fructose 1,6-bisphosphate. ATP + D-Fructose 6-phosphate <=> ADP + D-Fructose 1,6-bisphosphate (R00756, EC 2.7.1.11). Catalysed by 6-phosphofructokinase 1: pfkA (F5I99_00640).
  L-Serine => 5,10-Methylenetetrahydromethanopterin. L-Serine + 5,6,7,8-Tetrahydromethanopterin <=> 5,10-Methylenetetrahydromethanopterin + Glycine + H2O (R09099, EC 2.1.2.1). Catalysed by glycine hydroxymethyltransferase: F5I99_01545, F5I99_12220.
  2-Phospho-D-glycerate <=> 3-Phospho-D-glycerate (R01518, EC 5.4.2.12). Catalysed by 2,3-bisphosphoglycerate-independent phosphoglycerate mutase: F5I99_17850.
  Formate => CO2. Formate + NAD+ <=> H+ + CO2 + NADH (R00519, EC 1.17.1.9). Catalysed by formate dehydrogenase major subunit: F5I99_06025, F5I99_12250; formate dehydrogenase iron-sulfur subunit: F5I99_06030; formate dehydrogenase subunit gamma: F5I99_06035; formate dehydrogenase beta subunit: F5I99_12255.
  Pyruvate => Phosphoenolpyruvate. ATP + Pyruvate + H2O <=> AMP + Phosphoenolpyruvate + Orthophosphate (R00199, EC 2.7.9.2). Catalysed by pyruvate, water dikinase: ppsA (F5I99_09985).
  Formaldehyde => Formate. Formaldehyde + NAD+ + H2O <=> Formate + NADH + H+ (R00604, EC 1.2.1.46). Catalysed by glutathione-independent formaldehyde dehydrogenase: fdhA (F5I99_12405).
  S-(Hydroxymethyl)glutathione => S-Formylglutathione. S-(Hydroxymethyl)glutathione + NAD+ <=> S-Formylglutathione + NADH + H+ (R06983, EC 1.1.1.284). Catalysed by S-(hydroxymethyl)glutathione dehydrogenase / alcohol dehydrogenase: F5I99_12170.
  S-Formylglutathione => Formate. S-Formylglutathione + H2O <=> Formate + Glutathione (R00527, EC 3.1.2.12). Catalysed by S-formylglutathione hydrolase: fghA (F5I99_12165).
  Methylamine => N-Methyl-L-glutamate. Methylamine + L-Glutamate <=> Ammonia + N-Methyl-L-glutamate (R01586, EC 2.1.1.21). Catalysed by methylamine---glutamate N-methyltransferase subunit A: F5I99_14245; methylamine---glutamate N-methyltransferase subunit B: F5I99_14240; methylamine---glutamate N-methyltransferase subunit C: F5I99_14235.
  Trimethylamine => Trimethylamine N-oxide. Trimethylamine + NADPH + H+ + Oxygen <=> Trimethylamine N-oxide + NADP+ + H2O (R05623, EC 1.14.13.148). Catalysed by trimethylamine monooxygenase: F5I99_18960.
  Trimethylamine N-oxide => Dimethylamine. Trimethylamine N-oxide <=> Dimethylamine + Formaldehyde (R02512, EC 4.1.2.32). Catalysed by trimethylamine-oxide aldolase: F5I99_18955.

[Modules complete in this genome]
  Serine biosynthesis, glycerate-3P => serine (M00020)
